EMBL GEMs Helicobacter jaachi MIT 09 6949: Transport, extracellular
Organism: Helicobacter jaachi MIT 09 6949
24 reactions and 14 genes.
The model file names no subsystems; reactions are grouped by the subsystem or pathway that their identifiers have in BiGG, VMH, KEGG or MetaCyc, so a group may be only a fragment of its pathway.

1. Acetaldehyde reversible transport
   Acetaldehyde [extracellular space] ⇌ Acetaldehyde [cytosol]
   Genes: none (spontaneous)

2. 2 oxoglutarate reversible transport via symport
   2-Oxoglutarate [extracellular space] + H+ [extracellular space] ⇌ 2-Oxoglutarate [cytosol] + H+ [cytosol]
   Genes: WP_034354583.1

3. L-asparate transport via proton symport (3 H)
   L-Aspartate [extracellular space] + 3 H+ [extracellular space] → L-Aspartate [cytosol] + 3 H+ [cytosol]
   Genes: WP_034356055.1

4. Butyrate transport via proton symport, reversible
   Butyrate (n-C4:0) [extracellular space] + H+ [extracellular space] ⇌ Butyrate (n-C4:0) [cytosol] + H+ [cytosol]

5. CO2 transporter via diffusion
   CO2 [extracellular space] ⇌ CO2 [cytosol]
   Genes: none (spontaneous)

6. Fumarate transport via proton symport (3 H)
   Fumarate [extracellular space] + 3 H+ [extracellular space] → Fumarate [cytosol] + 3 H+ [cytosol]
   Genes: WP_034356055.1

7. Glyceraldehyde facilitated diffusion
   D-Glyceraldehyde [extracellular space] ⇌ D-Glyceraldehyde [cytosol]

8. Glycolate transport via proton symport, reversible
   Glycolate [extracellular space] + H+ [extracellular space] ⇌ Glycolate [cytosol] + H+ [cytosol]

9. H2O transport via diffusion
   H2O [extracellular space] ⇌ H2O [cytosol]
   Genes: none (spontaneous)

10. H2St
   Hydrogen sulfide [extracellular space] ⇌ Hydrogen sulfide [cytosol]
   Genes: none (spontaneous)

11. Potassium reversible transport  via proton symport
   H+ [extracellular space] + Potassium [extracellular space] → H+ [cytosol] + Potassium [cytosol]
   Genes: WP_034352711.1 or WP_034353302.1

12. L lactate reversible transport via proton symport
   H+ [extracellular space] + L-Lactate [extracellular space] ⇌ H+ [cytosol] + L-Lactate [cytosol]
   Genes: WP_034352249.1

13. Malate transport via proton symport (3 H)
   3 H+ [extracellular space] + L-Malate [extracellular space] → 3 H+ [cytosol] + L-Malate [cytosol]
   Genes: WP_034356055.1

14. Sodium proton antiporter  HNA is 11
   Sodium [cytosol] + H+ [extracellular space] → H+ [cytosol] + Sodium [extracellular space]
   Genes: WP_034355198.1 or WP_052057783.1 or WP_052058089.1

15. Sodium proton antiporter (H:NA is 1.5)
   2 Sodium [cytosol] + 3 H+ [extracellular space] → 3 H+ [cytosol] + 2 Sodium [extracellular space]
   Genes: WP_034354921.1

16. Nicotinamide acid uptake
   Nicotinamide [extracellular space] → Nicotinamide [cytosol]

17. Ammonia reversible transport
   Ammonium [extracellular space] ⇌ Ammonium [cytosol]
   Genes: WP_034356184.1 (can also be spontaneous)

18. O2 transport  diffusion
   O2 [extracellular space] ⇌ O2 [cytosol]
   Genes: none (spontaneous)

19. Phosphate reversible transport via symport
   H+ [extracellular space] + Phosphate [extracellular space] ⇌ H+ [cytosol] + Phosphate [cytosol]
   Genes: WP_034353646.1

20. Spermidine transport out via proton antiport
   Spermidine [cytosol] + H+ [extracellular space] → H+ [cytosol] + Spermidine [extracellular space]
   Genes: WP_034353484.1

21. Succintate transport via proton symport (3 H)
   3 H+ [extracellular space] + Succinate [extracellular space] → 3 H+ [cytosol] + Succinate [cytosol]
   Genes: WP_034356055.1

22. Succinate transport via proton symport
   H+ [extracellular space] + Succinate [extracellular space] ⇌ H+ [cytosol] + Succinate [cytosol]
   Genes: WP_034352889.1

23. Thiamine transport in via proton symport
   H+ [extracellular space] + Thiamin [extracellular space] → H+ [cytosol] + Thiamin [cytosol]

24. Urea transport via facilitate diffusion
   Urea [extracellular space] ⇌ Urea [cytosol]
   Genes: WP_034353282.1

Genes: WP_034354583.1, WP_034356055.1, WP_034352711.1, WP_034353302.1, WP_034352249.1, WP_034355198.1, WP_052057783.1, WP_052058089.1, WP_034354921.1, WP_034356184.1, WP_034353646.1, WP_034353484.1, WP_034352889.1, WP_034353282.1